NAD(+) biosynthesis in Streptomyces cinnamoneus

Class: Cofactor biosynthesis. Proteins placed by automatic annotation (unreviewed entries).

Sub-pathway: iminoaspartate from L-aspartate (oxidase route)
Step 1 of 1: L-aspartate oxidase (EC 1.4.3.16). Genes: BLA24_16470 (A0A2G1XGT5)
  L-aspartate + O2 = iminosuccinate + H2O2 [RHEA:25876]

Sub-pathway: nicotinate D-ribonucleotide from nicotinate
Step 1 of 1: nicotinate phosphoribosyltransferase (EC 6.3.4.21). Genes: BLA24_19655 (A0A2G1XF46)
  5-phospho-alpha-D-ribose 1-diphosphate + nicotinate + ATP + H2O = nicotinate beta-D-ribonucleotide + ADP + phosphate + diphosphate [RHEA:36163]

Sub-pathway: quinolinate from L-kynurenine
Step 2 of 3: kynureninase (EC 3.7.1.3). Genes: kynU (BLA24_18735, A0A2G1XHV0)
  3-hydroxy-L-kynurenine + H2O = 3-hydroxyanthranilate + L-alanine + H(+) [RHEA:25143]
  L-kynurenine + H2O = anthranilate + L-alanine + H(+) [RHEA:16813]

Sub-pathway: quinolinate from iminoaspartate
Step 1 of 1: quinolinate synthase (EC 2.5.1.72). Genes: nadA (BLA24_01105, A0A2G1XGT8)
  iminosuccinate + dihydroxyacetone phosphate = quinolinate + phosphate + 2 H2O + H(+) [RHEA:25888]

Sub-pathway: nicotinate D-ribonucleotide from quinolinate
Step 1 of 1: nicotinate-nucleotide diphosphorylase (carboxylating) (EC 2.4.2.19). Genes: BLA24_11105 (A0A2G1XKX2)
  nicotinate beta-D-ribonucleotide + CO2 + diphosphate = quinolinate + 5-phospho-alpha-D-ribose 1-diphosphate + 2 H(+) [RHEA:12733]

Sub-pathway: deamido-NAD(+) from nicotinate D-ribonucleotide
Step 1 of 1: nicotinate-nucleotide adenylyltransferase (EC 2.7.7.18). Genes: nadD (BLA24_20995, A0A2G1XFQ7)
  nicotinate beta-D-ribonucleotide + ATP + H(+) = deamido-NAD(+) + diphosphate [RHEA:22860]

Sub-pathway: NAD(+) from deamido-NAD(+) (L-Gln route)
Step 1 of 1: NAD(+) synthase (glutamine-hydrolyzing) (EC 6.3.5.1). Genes: nadE (BLA24_22320, A0A2G1XGG1)
  deamido-NAD(+) + L-glutamine + ATP + H2O = L-glutamate + AMP + diphosphate + NAD(+) + H(+) [RHEA:24384]
